Protein pupylation in Corynebacterium pseudotuberculosis C231

Class: Protein modification. Proteins placed by automatic annotation (unreviewed entries).

Other members. Genes: pafA (CPC231_05220, D9QAD3)
